# Non-homologous end-joining - Microplitis demolitor
KEGG pathway mdl03450
Organism: Microplitis demolitor (Eukaryotes > Animals > Insects > Hymenoptera)
Projected from a reference pathway through KEGG orthologs, so not all of it need apply to this organism.
Class: Genetic Information Processing > Replication and repair

Nonhomologous end joining (NHEJ) eliminates DNA double-strand breaks (DSBs) by direct ligation. NHEJ involves binding of the KU heterodimer to double-stranded DNA ends, recruitment of DNA-PKcs (MRX complex in yeast), processing of ends, and recruitment of the DNA ligase IV (LIG4)-XRCC4 complex, which brings about ligation. A recent study shows that bacteria accomplish NHEJ using just two proteins (Ku and DNA ligase), whereas eukaryotes require many factors. NHEJ repairs DSBs at all stages of the cell cycle, bringing about the ligation of two DNA DSBs without the need for sequence homology, and so is error-prone.

Genes
  103571126: X-ray repair cross-complementing protein 6 [K10884]
  103577329: X-ray repair cross-complementing protein 5-like [K10885]
  eEF1delta (103572048): protein artemis isoform X1 [K10887; EC 3.1.-.-]
  103572309: DNA-dependent protein kinase catalytic subunit [K06642; EC 2.7.11.1]
  DNAlig4 (103577648): DNA ligase 4 [K10777; EC 6.5.1.1]
  mre11 (103573355): double-strand break repair protein MRE11 [K10865]
  Fen1 (103568854): flap endonuclease 1 [K04799; EC 3.1.-.-]
